Pyrimidine metabolism - Blautia sp. SC05B48
KEGG pathway blab00240
Organism: Blautia sp. SC05B48 (Prokaryotes > Bacteria > Clostridia > Blautia)
Derived from the reference map by orthology, which does not show that the pathway is active here.
Class: Metabolism > Nucleotide metabolism

De novo pyrimidine biosynthesis, glutamine (+ PRPP) => UMP (module M00051, complete in this genome):
1) L-Glutamine => Carbamoyl phosphate. 2 ATP + L-Glutamine + HCO3- + H2O <=> 2 ADP + Orthophosphate + L-Glutamate + Carbamoyl phosphate (R00575, EC 6.3.5.5). Catalysed by carbamoyl-phosphate synthase large subunit: carB (EYS05_02850); carbamoyl-phosphate synthase small subunit: EYS05_02855.
2) Carbamoyl phosphate => N-Carbamoyl-L-aspartate. Carbamoyl phosphate + L-Aspartate <=> Orthophosphate + N-Carbamoyl-L-aspartate (R01397, EC 2.1.3.2). Catalysed by aspartate carbamoyltransferase catalytic subunit: pyrB (EYS05_00605); aspartate carbamoyltransferase regulatory subunit: EYS05_00610.
3) N-Carbamoyl-L-aspartate <=> (S)-Dihydroorotate. (S)-Dihydroorotate + H2O <=> N-Carbamoyl-L-aspartate (R01993, EC 3.5.2.3). Catalysed by dihydroorotase: EYS05_00060.
4) (S)-Dihydroorotate <=> Orotate. (S)-Dihydroorotate + NAD+ <=> Orotate + H+ + NADH (R01869, EC 1.3.1.14). Catalysed by dihydroorotate dehydrogenase electron transfer subunit: EYS05_00050; dihydroorotate dehydrogenase (NAD+) catalytic subunit: EYS05_00045.
5) Orotate + 5-Phospho-alpha-D-ribose 1-diphosphate <=> Orotidine 5'-phosphate. Orotidine 5'-phosphate + Diphosphate <=> Orotate + 5-Phospho-alpha-D-ribose 1-diphosphate (R01870, EC 2.4.2.10). Catalysed by orotate phosphoribosyltransferase: pyrE (EYS05_00040).
6) Orotidine 5'-phosphate => UMP. Orotidine 5'-phosphate <=> UMP + CO2 (R00965, EC 4.1.1.23). Catalysed by orotidine-5'-phosphate decarboxylase: pyrF (EYS05_00055).

Pyrimidine ribonucleotide biosynthesis, UMP => UDP/UTP,CDP/CTP (module M00052, partly present):
1) UMP <=> UDP. ATP + UMP <=> ADP + UDP (R00158, EC 2.7.4.22). Catalysed by uridylate kinase: pyrH (EYS05_17105).
2) UDP <=> UTP. Reaction R00156. No gene is listed for this step.
3) UTP => CTP. ATP + UTP + Ammonia <=> ADP + Orthophosphate + CTP (R00571, EC 6.3.4.2). Catalysed by CTP synthase: EYS05_00735. Alternatively: ATP + UTP + L-Glutamine + H2O <=> ADP + Orthophosphate + CTP + L-Glutamate (R00573, EC 6.3.4.2). Catalysed by CTP synthase: EYS05_00735.
4) CTP <=> CDP. Reaction R00570. No gene is listed for this step.

Pyrimidine deoxyribonucleotide biosynthesis, UDP => dTTP (module M00938, partly present):
1) UDP => dUDP. Reaction R02018. No gene is listed for this step.
2) dUDP <=> dUTP. Reaction R02331. No gene is listed for this step.
3) dUTP => dUMP. dUTP + H2O <=> dUMP + Diphosphate (R02100, EC 3.6.1.23). Catalysed by dUTP diphosphatase: EYS05_00375.
4) dUMP => dTMP. dUMP + 5,10-Methylenetetrahydrofolate <=> Dihydrofolate + dTMP (R02101, EC 2.1.1.45). Catalysed by thymidylate synthase: thyA (EYS05_12040).
5) dTMP => dTDP. ATP + dTMP <=> ADP + dTDP (R02094, EC 2.7.4.9). Catalysed by dTMP kinase: tmk (EYS05_12245).
6) dTDP <=> dTTP. Reaction R02093. No gene is listed for this step.

Further reactions:
  Uracil => UMP. UMP + Diphosphate <=> Uracil + 5-Phospho-alpha-D-ribose 1-diphosphate (R00966, EC 2.4.2.9). Catalysed by uracil phosphoribosyltransferase: EYS05_08235.
  UMP => Uridine. UMP + H2O <=> Uridine + Orthophosphate (R00963, EC 3.1.3.5). Catalysed by 5'-nucleotidase: EYS05_11300.
  Uridine => UMP. ATP + Uridine <=> ADP + UMP (R00964, EC 2.7.1.48). Catalysed by uridine kinase: EYS05_00630, EYS05_09080.
  Uridine => UMP. UTP + Uridine <=> UDP + UMP (R00967). Catalysed by uridine kinase: EYS05_00630, EYS05_09080.
  Uridine => UMP. GTP + Uridine <=> GDP + UMP (R00968, EC 2.7.1.48). Catalysed by uridine kinase: EYS05_00630, EYS05_09080.
  Uridine => UMP. ITP + Uridine <=> IDP + UMP (R00970). Catalysed by uridine kinase: EYS05_00630, EYS05_09080.
  Uridine <=> Uracil. Uridine + Orthophosphate <=> Uracil + alpha-D-Ribose 1-phosphate (R01876, EC 2.4.2.3). Catalysed by uridine phosphorylase: udp (EYS05_11965).
  Uridine => UMP. dGTP + Uridine <=> dGDP + UMP (R01880). Catalysed by uridine kinase: EYS05_00630, EYS05_09080.
  Uridine => UMP. dTTP + Uridine <=> dTDP + UMP (R02097). Catalysed by uridine kinase: EYS05_00630, EYS05_09080.
  Uridine => UMP. dCTP + Uridine <=> dCDP + UMP (R02327). Catalysed by uridine kinase: EYS05_00630, EYS05_09080.
  Uridine => UMP. dUTP + Uridine <=> dUDP + UMP (R02332). Catalysed by uridine kinase: EYS05_00630, EYS05_09080.
  dUMP => dUDP. ATP + dUMP <=> ADP + dUDP (R02098, EC 2.7.4.9). Catalysed by dTMP kinase: tmk.
  dUMP => Deoxyuridine. dUMP + H2O <=> Deoxyuridine + Orthophosphate (R02102, EC 3.1.3.5). Catalysed by 5'-nucleotidase: EYS05_11300.
  Deoxyuridine <=> Uracil. Deoxyuridine + Orthophosphate <=> Uracil + 2-Deoxy-D-ribose 1-phosphate (R02484, EC 2.4.2.3). Catalysed by uridine phosphorylase: udp.
  dTMP => Thymidine. dTMP + H2O <=> Thymidine + Orthophosphate (R01569, EC 3.1.3.5). Catalysed by 5'-nucleotidase: EYS05_11300.
  dTTP => dTMP. dTTP + H2O <=> dTMP + Diphosphate (R11323, EC 3.6.1.-). Catalysed by nucleoside triphosphate pyrophosphatase: maf (EYS05_00115).
  UTP => UMP. UTP + H2O <=> UMP + Diphosphate (R00662, EC 3.6.1.-). Catalysed by nucleoside triphosphate pyrophosphatase: maf.
  UTP => dUTP. UTP + Formate <=> dUTP + CO2 + H2O (R11635, EC 1.1.98.6). Catalysed by ribonucleoside-triphosphate reductase (formate): EYS05_09250, nrdD (EYS05_09305).
  CTP => CMP. CTP + H2O <=> CMP + Diphosphate (R00515, EC 3.6.1.-). Catalysed by nucleoside triphosphate pyrophosphatase: maf.
  Cytidine => CMP. ATP + Cytidine <=> ADP + CMP (R00513, EC 2.7.1.48). Catalysed by uridine kinase: EYS05_00630, EYS05_09080.
  CMP => Cytidine. CMP + H2O <=> Cytidine + Orthophosphate (R00511, EC 3.1.3.5). Catalysed by 5'-nucleotidase: EYS05_11300.
  Cytidine => CMP. UTP + Cytidine <=> UDP + CMP (R00516). Catalysed by uridine kinase: EYS05_00630, EYS05_09080.
  CMP <=> CDP. ATP + CMP <=> ADP + CDP (R00512, EC 2.7.4.25). Catalysed by CMP/dCMP kinase: EYS05_14170, EYS05_15050.
  dCMP => dUMP. dCMP + H2O <=> dUMP + Ammonia (R01663, EC 3.5.4.12). Catalysed by dCMP deaminase: EYS05_01225.
  dCMP => Deoxycytidine. dCMP + H2O <=> Deoxycytidine + Orthophosphate (R01664, EC 3.1.3.5). Catalysed by 5'-nucleotidase: EYS05_11300.
  dCMP <=> dCDP. ATP + dCMP <=> ADP + dCDP (R01665, EC 2.7.4.25). Catalysed by CMP/dCMP kinase: EYS05_14170, EYS05_15050.
  Deoxycytidine => Deoxyuridine. Deoxycytidine + H2O <=> Deoxyuridine + Ammonia (R02485, EC 3.5.4.5). Catalysed by cytidine deaminase: EYS05_11970.
  Cytidine => CMP. GTP + Cytidine <=> GDP + CMP (R00517, EC 2.7.1.48). Catalysed by uridine kinase: EYS05_00630, EYS05_09080.
  Cytidine => CMP. dATP + Cytidine <=> dADP + CMP (R01548). Catalysed by uridine kinase: EYS05_00630, EYS05_09080.
  Cytidine => Uridine. Cytidine + H2O <=> Uridine + Ammonia (R01878, EC 3.5.4.5). Catalysed by cytidine deaminase: EYS05_11970.
  Cytidine => CMP. dGTP + Cytidine <=> dGDP + CMP (R02091). Catalysed by uridine kinase: EYS05_00630, EYS05_09080.
  Cytidine => CMP. dCTP + Cytidine <=> dCDP + CMP (R02371). Catalysed by uridine kinase: EYS05_00630, EYS05_09080.
  Cytidine => CMP. dUTP + Cytidine <=> dUDP + CMP (R02372). Catalysed by uridine kinase: EYS05_00630, EYS05_09080.
  CTP => dCTP. CTP + Formate <=> dCTP + CO2 + H2O (R11636, EC 1.1.98.6). Catalysed by ribonucleoside-triphosphate reductase (formate): EYS05_09250, nrdD.

Modules complete in this genome:
  De novo pyrimidine biosynthesis, glutamine (+ PRPP) => UMP (M00051)
